# Vesicle trafficking > post-Golgi trafficking > target membrane fusion > membrane fusion complexes > Qb-type SNARE components > membrin-group component

Organism: Capsicum annuum
Source: MapMan bin assignment (PLAZA 5.0)

Genes assigned to this bin (2):
- CAN.G1036.8
- CAN.G992.19

Identifier: 22.3.5.1.2.2
Parent bin: Vesicle trafficking > post-Golgi trafficking > target membrane fusion > membrane fusion complexes > Qb-type SNARE components
